Peptidoglycan recycling in Actinopolymorpha singaporensis

Class: Cell wall biogenesis. Proteins placed by automatic annotation (unreviewed entries).

Member: anhydro-N-acetylmuramic acid kinase (EC 2.7.1.170). Genes: anmK (SAMN04489717_1029, A0A1H1MZE8)
  1,6-anhydro-N-acetyl-beta-muramate + ATP + H2O = N-acetyl-D-muramate 6-phosphate + ADP + H(+) [RHEA:24952]
